A KEGG organism pathway
Organism: Paracoccus aminophilus (Prokaryotes > Bacteria > Alphaproteobacteria > Paracoccus)
Genes are placed on KEGG's reference pathway by orthology. The organism may not use every step.

Reactions
  L-Tyrosine => L-Tyrosyl-tRNA(Tyr). ATP + L-Tyrosine + tRNA(Tyr) <=> AMP + Diphosphate + L-Tyrosyl-tRNA(Tyr) (R02918, EC 6.1.1.1). Catalysed by tyrosyl-tRNA synthetase: JCM7686_0860.
  L-Alanine => L-Alanyl-tRNA. ATP + L-Alanine + tRNA(Ala) <=> AMP + Diphosphate + L-Alanyl-tRNA (R03038, EC 6.1.1.7). Catalysed by alanyl-tRNA synthetase: JCM7686_2537.
  L-Arginine => L-Arginyl-tRNA(Arg). ATP + L-Arginine + tRNA(Arg) <=> AMP + Diphosphate + L-Arginyl-tRNA(Arg) (R03646, EC 6.1.1.19). Catalysed by arginyl-tRNA synthetase: JCM7686_1085.
  L-Asparaginyl-tRNA(Asn) => L-Aspartyl-tRNA(Asn). L-Asparaginyl-tRNA(Asn) + L-Glutamate + Orthophosphate + ADP <=> L-Aspartyl-tRNA(Asn) + L-Glutamine + ATP + H2O (R04212, EC 6.3.5.6). Catalysed by aspartyl-tRNA(Asn)/glutamyl-tRNA(Gln) amidotransferase subunit A: JCM7686_0309, JCM7686_2559, JCM7686_pAMI1p065, JCM7686_pAMI1p069; aspartyl-tRNA(Asn)/glutamyl-tRNA(Gln) amidotransferase subunit B: JCM7686_0846; aspartyl-tRNA(Asn)/glutamyl-tRNA(Gln) amidotransferase subunit C: JCM7686_2561.
  L-Cysteine => L-Cysteinyl-tRNA(Cys). ATP + L-Cysteine + tRNA(Cys) <=> AMP + Diphosphate + L-Cysteinyl-tRNA(Cys) (R03650, EC 6.1.1.16). Catalysed by cysteinyl-tRNA synthetase: JCM7686_1640.
  Glutaminyl-tRNA => L-Glutamyl-tRNA(Gln). Glutaminyl-tRNA + L-Glutamate + Orthophosphate + ADP <=> L-Glutamyl-tRNA(Gln) + L-Glutamine + ATP + H2O (R03905, EC 6.3.5.7). Catalysed by aspartyl-tRNA(Asn)/glutamyl-tRNA(Gln) amidotransferase subunit A: JCM7686_0309, JCM7686_2559, JCM7686_pAMI1p065, JCM7686_pAMI1p069; aspartyl-tRNA(Asn)/glutamyl-tRNA(Gln) amidotransferase subunit B: JCM7686_0846; aspartyl-tRNA(Asn)/glutamyl-tRNA(Gln) amidotransferase subunit C: JCM7686_2561.
  Glycine => Glycyl-tRNA(Gly). ATP + Glycine + tRNA(Gly) <=> AMP + Diphosphate + Glycyl-tRNA(Gly) (R03654, EC 6.1.1.14). Catalysed by glycyl-tRNA synthetase alpha chain: JCM7686_2605; glycyl-tRNA synthetase beta chain: JCM7686_2603.
  L-Histidine => L-Histidyl-tRNA(His). ATP + L-Histidine + tRNA(His) <=> AMP + Diphosphate + L-Histidyl-tRNA(His) (R03655, EC 6.1.1.21). Catalysed by histidyl-tRNA synthetase: JCM7686_0850.
  L-Isoleucine => L-Isoleucyl-tRNA(Ile). ATP + L-Isoleucine + tRNA(Ile) <=> AMP + Diphosphate + L-Isoleucyl-tRNA(Ile) (R03656, EC 6.1.1.5). Catalysed by isoleucyl-tRNA synthetase: JCM7686_2381.
  L-Leucine => L-Leucyl-tRNA. ATP + L-Leucine + tRNA(Leu) <=> AMP + Diphosphate + L-Leucyl-tRNA (R03657, EC 6.1.1.4). Catalysed by leucyl-tRNA synthetase: JCM7686_3409.
  L-Lysine => L-Lysyl-tRNA. ATP + L-Lysine + tRNA(Lys) <=> AMP + Diphosphate + L-Lysyl-tRNA (R03658, EC 6.1.1.6). Catalysed by lysyl-tRNA synthetase, class I: JCM7686_2270.
  L-Methionine => L-Methionyl-tRNA. ATP + L-Methionine + tRNA(Met) <=> AMP + Diphosphate + L-Methionyl-tRNA (R03659, EC 6.1.1.10). Catalysed by methionyl-tRNA synthetase: JCM7686_3064.
  L-Methionyl-tRNA + 10-Formyltetrahydrofolate <=> Tetrahydrofolate + N-Formylmethionyl-tRNA (R03940, EC 2.1.2.9). Catalysed by methionyl-tRNA formyltransferase: JCM7686_0449.
  L-Phenylalanine => L-Phenylalanyl-tRNA(Phe). ATP + L-Phenylalanine + tRNA(Phe) <=> AMP + Diphosphate + L-Phenylalanyl-tRNA(Phe) (R03660, EC 6.1.1.20). Catalysed by phenylalanyl-tRNA synthetase alpha chain: JCM7686_0411; phenylalanyl-tRNA synthetase beta chain: JCM7686_0413.
  L-Proline => L-Prolyl-tRNA(Pro). ATP + L-Proline + tRNA(Pro) <=> AMP + Diphosphate + L-Prolyl-tRNA(Pro) (R03661, EC 6.1.1.15). Catalysed by prolyl-tRNA synthetase: JCM7686_2094.
  L-Serine => L-Seryl-tRNA(Ser). ATP + L-Serine + tRNA(Ser) <=> AMP + Diphosphate + L-Seryl-tRNA(Ser) (R03662, EC 6.1.1.11). Catalysed by seryl-tRNA synthetase: JCM7686_2680.
  L-Threonine => L-Threonyl-tRNA(Thr). ATP + L-Threonine + tRNA(Thr) <=> AMP + Diphosphate + L-Threonyl-tRNA(Thr) (R03663, EC 6.1.1.3). Catalysed by threonyl-tRNA synthetase: JCM7686_2413.
  L-Tryptophan => L-Tryptophanyl-tRNA(Trp). ATP + L-Tryptophan + tRNA(Trp) <=> AMP + Diphosphate + L-Tryptophanyl-tRNA(Trp) (R03664, EC 6.1.1.2). Catalysed by tryptophanyl-tRNA synthetase: JCM7686_2046.
  L-Valine => L-Valyl-tRNA(Val). ATP + L-Valine + tRNA(Val) <=> AMP + Diphosphate + L-Valyl-tRNA(Val) (R03665, EC 6.1.1.9). Catalysed by valyl-tRNA synthetase: JCM7686_0504.
  L-Aspartate => L-Aspartyl-tRNA(Asp). tRNA(Asp) + L-Aspartate + ATP <=> L-Aspartyl-tRNA(Asp) + Diphosphate + AMP (R05577, EC 6.1.1.12). Catalysed by aspartyl-tRNA synthetase: JCM7686_2443.
  L-Glutamate => L-Glutamyl-tRNA(Glu). tRNA(Glu) + L-Glutamate + ATP <=> L-Glutamyl-tRNA(Glu) + Diphosphate + AMP (R05578, EC 6.1.1.17). Catalysed by glutamyl-tRNA synthetase: JCM7686_2340, JCM7686_2948.
  L-Serine => L-Seryl-tRNA(Sec). ATP + L-Serine + tRNA(Sec) <=> AMP + Diphosphate + L-Seryl-tRNA(Sec) (R08218, EC 6.1.1.11). Catalysed by seryl-tRNA synthetase: JCM7686_2680.
  L-Seryl-tRNA(Sec) => L-Selenocysteinyl-tRNA(Sec). L-Seryl-tRNA(Sec) + Selenophosphoric acid <=> L-Selenocysteinyl-tRNA(Sec) + Orthophosphate (R08219, EC 2.9.1.1). Catalysed by L-seryl-tRNA(Ser) seleniumtransferase: JCM7686_3475.

Other genes on the map
  JCM7686_0064: tRNA-Ala [K14218]
  JCM7686_0012: tRNA-Ala [K14218]
  JCM7686_0055: tRNA-Ala [K14218]
  JCM7686_0015: tRNA-Ala [K14218]
  JCM7686_pAMI1p005: tRNA-Ala [K14218]
  JCM7686_0043: tRNA-Ala [K14218]
  JCM7686_0044: tRNA-Ala [K14218]
  JCM7686_0046: tRNA-Arg [K14219]
  JCM7686_0020: tRNA-Arg [K14219]
  JCM7686_0040: tRNA-Arg [K14219]
  JCM7686_0058: tRNA-Arg [K14219]
  JCM7686_0059: tRNA-Arg [K14219]
  JCM7686_0034: tRNA-Asn [K14220]
  JCM7686_0035: tRNA-Asn [K14220]
  JCM7686_0026: tRNA-Asp [K14221]
  JCM7686_0027: tRNA-Asp [K14221]
  JCM7686_0060: tRNA-Cys [K14222]
  JCM7686_0037: tRNA-Gln [K14223]
  JCM7686_0039: tRNA-Gln [K14223]
  JCM7686_0030: tRNA-Glu [K14224]
  JCM7686_0031: tRNA-Glu [K14224]
  JCM7686_0021: tRNA-Gly [K14225]
  JCM7686_0022: tRNA-Gly [K14225]
  JCM7686_0029: tRNA-Gly [K14225]
  JCM7686_0053: tRNA-Gly [K14225]
  JCM7686_0041: tRNA-His [K14226]
  JCM7686_0011: tRNA-Ile [K14227]
  JCM7686_pAMI1p004: tRNA-Ile [K14227]
  JCM7686_0014: tRNA-Ile [K14227]
  JCM7686_0056: tRNA-Ile [K14227]
  JCM7686_0023: tRNA-Leu [K14228]
  JCM7686_0062: tRNA-Leu [K14228]
  JCM7686_0061: tRNA-Leu [K14228]
  JCM7686_0036: tRNA-Leu [K14228]
  JCM7686_0052: tRNA-Leu [K14228]
  JCM7686_0017: tRNA-Lys [K14229]
  JCM7686_0057: tRNA-Met [K14230]
  JCM7686_0013: tRNA-Met [K14230]
  JCM7686_pAMI1p006: tRNA-Met [K14230]
  JCM7686_0054: tRNA-Met [K14230]
  JCM7686_0016: tRNA-Met [K14230]
  JCM7686_0047: tRNA-Met [K14230]
  JCM7686_0033: tRNA-Phe [K14231]
  JCM7686_0032: tRNA-Pro [K14232]
  JCM7686_0018: tRNA-Pro [K14232]
  JCM7686_0024: tRNA-Pro [K14232]
  JCM7686_0045: tRNA-Ser [K14233]
  JCM7686_0051: tRNA-Ser [K14233]
  JCM7686_0028: tRNA-Ser [K14233]
  JCM7686_0050: tRNA-Ser [K14233]
  JCM7686_0025: tRNA-Thr [K14234]
  JCM7686_0019: tRNA-Thr [K14234]
  JCM7686_0048: tRNA-Thr [K14234]
  JCM7686_0063: tRNA-Trp [K14235]
  JCM7686_0049: tRNA-Tyr [K14236]
  JCM7686_0010: tRNA-Val [K14237]
  JCM7686_0042: tRNA-Val [K14237]
  JCM7686_0038: tRNA-Val [K14237]
  JCM7686_0065: tRNA-Sec [K14238]

Name of this pathway: Aminoacyl-tRNA biosynthesis - Paracoccus aminophilus
KEGG pathway pami00970
Class: Genetic Information Processing > Translation
